Organism: Serinicoccus hydrothermalis. Proteins placed by automatic annotation (unreviewed entries).

Member: glucose-1-phosphate adenylyltransferase (EC 2.7.7.27). Genes: glgC (SGUI_0280, A0A1B1N8C5)
  alpha-D-glucose 1-phosphate + ATP + H(+) = ADP-alpha-D-glucose + diphosphate [RHEA:12120]
Member: maltokinase (EC 2.7.1.175). Genes: glgB (SGUI_1225, A0A1B1NB23)
  D-maltose + ATP = alpha-maltose 1-phosphate + ADP + H(+) [RHEA:31915]

Pathway: glycogen biosynthesis (glycan biosynthesis) in Serinicoccus hydrothermalis.
